Polycyclic aromatic hydrocarbon degradation - Pseudorhodoplanes sinuspersici
KEGG pathway psin00624
Organism: Pseudorhodoplanes sinuspersici (Prokaryotes > Bacteria > Alphaproteobacteria > Pseudorhodoplanes)
Genes are placed on KEGG's reference pathway by orthology. The organism may not use every step.
Class: Metabolism > Xenobiotics biodegradation and metabolism

Phthalate degradation, phthalate => protocatechuate (module M00623, complete in this genome):
1. Phthalate => cis-4,5-Dihydroxycyclohexa-1(6),2-diene-1,2-dicarboxylate. Phthalate + Oxygen + NADH + H+ <=> cis-4,5-Dihydroxycyclohexa-1(6),2-diene-1,2-dicarboxylate + NAD+ (R03630, EC 1.14.12.7). Catalysed by phthalate 4,5-dioxygenase: CAK95_02265, CAK95_05895; phthalate 4,5-dioxygenase reductase component: CAK95_02250, CAK95_05900.
2. cis-4,5-Dihydroxycyclohexa-1(6),2-diene-1,2-dicarboxylate => 4,5-Dihydroxyphthalate. cis-4,5-Dihydroxycyclohexa-1(6),2-diene-1,2-dicarboxylate + NAD+ <=> 4,5-Dihydroxyphthalate + NADH + H+ (R05275, EC 1.3.1.64). Catalysed by phthalate 4,5-cis-dihydrodiol dehydrogenase: CAK95_02255, CAK95_05905.
3. 4,5-Dihydroxyphthalate => 3,4-Dihydroxybenzoate. 4,5-Dihydroxyphthalate <=> 3,4-Dihydroxybenzoate + CO2 (R01635, EC 4.1.1.55). Catalysed by 4,5-dihydroxyphthalate decarboxylase: CAK95_02200, CAK95_24720.

Further reactions:
3,4-Dihydroxybenzoate => 3-Carboxy-cis,cis-muconate. 3,4-Dihydroxybenzoate + Oxygen <=> 3-Carboxy-cis,cis-muconate (R01631, EC 1.13.11.3). Catalysed by protocatechuate 3,4-dioxygenase, alpha subunit: CAK95_06140, CAK95_21095; protocatechuate 3,4-dioxygenase, beta subunit: CAK95_06145, CAK95_21100.
4-Hydroxyphthalate => 3-Hydroxybenzoate. 4-Hydroxyphthalate <=> 3-Hydroxybenzoate + CO2 (R05375, EC 4.1.1.55). Catalysed by 4,5-dihydroxyphthalate decarboxylase: CAK95_02200, CAK95_24720.

Modules complete in this genome:
Phthalate degradation, phthalate => protocatechuate (M00623)
